Pathway: Pyruvate metabolism - Sphaerotilus sulfidivorans
KEGG pathway snn00620
Organism: Sphaerotilus sulfidivorans (Prokaryotes > Bacteria > Betaproteobacteria > Sphaerotilus)
The steps and any description are KEGG's general ones. This genome's genes are matched to them by orthology.
Class: Metabolism > Carbohydrate metabolism

## Pyruvate oxidation, pyruvate => acetyl-CoA (module M00307, complete in this genome)
1. Pyruvate + Thiamin diphosphate => 2-(alpha-Hydroxyethyl)thiamine diphosphate. Pyruvate + Thiamin diphosphate <=> 2-(alpha-Hydroxyethyl)thiamine diphosphate + CO2 (R00014, EC 1.2.4.1). Catalysed by pyruvate dehydrogenase E1 component: aceE (EWH46_11715).
2. 2-(alpha-Hydroxyethyl)thiamine diphosphate + Enzyme N6-(lipoyl)lysine <=> [Dihydrolipoyllysine-residue acetyltransferase] S-acetyldihydrolipoyllysine + Thiamin diphosphate (R03270, EC 1.2.4.1). Catalysed by pyruvate dehydrogenase E1 component: aceE.
3. [Dihydrolipoyllysine-residue acetyltransferase] S-acetyldihydrolipoyllysine <=> Acetyl-CoA + Enzyme N6-(dihydrolipoyl)lysine. Acetyl-CoA + Enzyme N6-(dihydrolipoyl)lysine <=> CoA + [Dihydrolipoyllysine-residue acetyltransferase] S-acetyldihydrolipoyllysine (R02569, EC 2.3.1.12). Catalysed by pyruvate dehydrogenase E2 component (dihydrolipoyllysine-residue acetyltransferase): aceF (EWH46_11710).
Alternative to steps 1-3: Pyruvate => Acetyl-CoA. Pyruvate + CoA + NAD+ <=> Acetyl-CoA + CO2 + NADH + H+ (R00209, EC 1.2.1.104). Catalysed by pyruvate dehydrogenase E1 component: aceE; dihydrolipoyl dehydrogenase: lpdA (EWH46_06700), lpdA (EWH46_11705); pyruvate dehydrogenase E2 component (dihydrolipoyllysine-residue acetyltransferase): aceF.
4. Enzyme N6-(dihydrolipoyl)lysine <=> Enzyme N6-(lipoyl)lysine. Enzyme N6-(dihydrolipoyl)lysine + NAD+ <=> Enzyme N6-(lipoyl)lysine + NADH + H+ (R07618, EC 1.8.1.4). Catalysed by dihydrolipoyl dehydrogenase: lpdA.

## Phosphate acetyltransferase-acetate kinase pathway, acetyl-CoA => acetate (module M00579, complete in this genome)
1. Acetyl-CoA <=> Acetyl phosphate. Acetyl-CoA + Orthophosphate <=> CoA + Acetyl phosphate (R00230, EC 2.3.1.8). Catalysed by phosphate acetyltransferase: EWH46_02720.
2. Acetyl phosphate <=> Acetate. ATP + Acetate <=> ADP + Acetyl phosphate (R00315, EC 2.7.2.1). Catalysed by acetate kinase: EWH46_02715.

## CAM (Crassulacean acid metabolism), dark (module M00168, complete in this genome)
1. Phosphoenolpyruvate + CO2 => Oxaloacetate. Orthophosphate + Oxaloacetate <=> H2O + Phosphoenolpyruvate + CO2 (R00345, EC 4.1.1.31). Catalysed by phosphoenolpyruvate carboxylase: EWH46_13045.
2. Oxaloacetate <=> (S)-Malate. (S)-Malate + NAD+ <=> Oxaloacetate + NADH + H+ (R00342, EC 1.1.1.37). Catalysed by malate dehydrogenase: EWH46_11365.

## Further reactions
(S)-Malate <=> Pyruvate + CO2. (S)-Malate + NADP+ <=> Pyruvate + CO2 + NADPH + H+ (R00216, EC 1.1.1.40). Catalysed by malate dehydrogenase (oxaloacetate-decarboxylating)(NADP+): EWH46_16285, EWH46_16785.
Pyruvate <=> Phosphoenolpyruvate. ATP + Pyruvate + H2O <=> AMP + Phosphoenolpyruvate + Orthophosphate (R00199, EC 2.7.9.2). Catalysed by pyruvate, water dikinase: EWH46_06950.
Phosphoenolpyruvate => Pyruvate. ATP + Pyruvate <=> ADP + Phosphoenolpyruvate (R00200, EC 2.7.1.40). Catalysed by pyruvate kinase: EWH46_15040, pyk (EWH46_16780).
Acetate <=> Acetyl adenylate. ATP + Acetate <=> Diphosphate + Acetyl adenylate (R00316, EC 6.2.1.1). Catalysed by acetyl-CoA synthetase: acs (EWH46_10945).
Acetyl adenylate <=> Acetyl-CoA. Acetyl adenylate + CoA <=> AMP + Acetyl-CoA (R00236, EC 6.2.1.1). Catalysed by acetyl-CoA synthetase: acs.
Acetyl-CoA => Acetoacetyl-CoA. 2 Acetyl-CoA <=> CoA + Acetoacetyl-CoA (R00238, EC 2.3.1.9). Catalysed by acetyl-CoA C-acetyltransferase: EWH46_09035, EWH46_09590, EWH46_10685, EWH46_17955, EWH46_01660.
Acetyl-CoA => (S)-Malate. (S)-Malate + CoA <=> Acetyl-CoA + H2O + Glyoxylate (R00472, EC 2.3.3.9). Catalysed by malate synthase: EWH46_17480.
Acetyl-CoA => Malonyl-CoA. ATP + Acetyl-CoA + HCO3- <=> ADP + Orthophosphate + Malonyl-CoA (R00742, EC 6.4.1.2). Catalysed by acetyl-CoA carboxylase, biotin carboxylase subunit: accC (EWH46_01395); acetyl-CoA carboxylase carboxyl transferase subunit alpha: EWH46_05825; acetyl-CoA carboxylase carboxyl transferase subunit beta: EWH46_05900; acetyl-CoA carboxylase biotin carboxyl carrier protein: EWH46_01400.
Acetyl-CoA => alpha-Isopropylmalate. alpha-Isopropylmalate + CoA <=> Acetyl-CoA + 3-Methyl-2-oxobutanoic acid + H2O (R01213, EC 2.3.3.13). Catalysed by 2-isopropylmalate synthase: EWH46_06670.
(R)-Lactate => Pyruvate. (R)-Lactate + 2 Ferricytochrome c <=> Pyruvate + 2 Ferrocytochrome c + 2 H+ (R00197, EC 1.1.2.4). Catalysed by D-lactate dehydrogenase (cytochrome): EWH46_15985.
Phosphoenolpyruvate => Pyruvate. Nucleoside triphosphate + Pyruvate <=> NDP + Phosphoenolpyruvate (R02320, EC 2.7.1.40). Catalysed by pyruvate kinase: EWH46_15040, pyk.
Oxaloacetate <=> Phosphoenolpyruvate. GTP + Oxaloacetate <=> GDP + Phosphoenolpyruvate + CO2 (R00431, EC 4.1.1.32). Catalysed by phosphoenolpyruvate carboxykinase (GTP): EWH46_15580.
Oxaloacetate <=> Phosphoenolpyruvate. ITP + Oxaloacetate <=> IDP + Phosphoenolpyruvate + CO2 (R00726, EC 4.1.1.32). Catalysed by phosphoenolpyruvate carboxykinase (GTP): EWH46_15580.
(S)-Malate <=> Fumarate. (S)-Malate <=> Fumarate + H2O (R01082, EC 4.2.1.2). Catalysed by fumarate hydratase, class I: EWH46_10960.
(S)-Lactate => Pyruvate. (S)-Lactate + 2 Ferricytochrome c <=> Pyruvate + 2 Ferrocytochrome c + 2 H+ (R00196, EC 1.1.2.3). Catalysed by L-lactate dehydrogenase (cytochrome): EWH46_15370, EWH46_15375.
Acetaldehyde <=> Acetyl-CoA. Acetaldehyde + CoA + NAD+ <=> Acetyl-CoA + NADH + H+ (R00228, EC 1.2.1.10). Catalysed by acetaldehyde/propanal dehydrogenase: EWH46_19315.
Acetaldehyde <=> Acetate. Acetaldehyde + NADP+ + H2O <=> Acetate + NADPH + H+ (R00711, EC 1.2.1.-). Catalysed by aldehyde dehydrogenase: EWH46_08500.
Ethanol <=> Acetaldehyde. Ethanol + NAD+ <=> Acetaldehyde + NADH + H+ (R00754, EC 1.1.1.1). Catalysed by S-(hydroxymethyl)glutathione dehydrogenase / alcohol dehydrogenase: EWH46_19225.
(R)-S-Lactoylglutathione => (R)-Lactate. (R)-S-Lactoylglutathione + H2O <=> Glutathione + (R)-Lactate (R01736, EC 3.1.2.6). Catalysed by hydroxyacylglutathione hydrolase: gloB (EWH46_08795), EWH46_15645.
(R)-Lactaldehyde <=> Methylglyoxal. (R)-Lactaldehyde + NAD+ <=> Methylglyoxal + NADH + H+ (R02527, EC 1.1.1.79). Catalysed by glyoxylate/hydroxypyruvate reductase: EWH46_16315.
(R)-S-Lactoylglutathione <=> Methylglyoxal. (R)-S-Lactoylglutathione <=> Glutathione + Methylglyoxal (R02530, EC 4.4.1.5). Catalysed by lactoylglutathione lyase: gloA (EWH46_06550), EWH46_11620.
Ethanol <=> Acetaldehyde. Ethanol + 2 Ferricytochrome c <=> 2 Ferrocytochrome c + Acetaldehyde + 2 H+ (R05198, EC 1.1.2.8). Catalysed by alcohol dehydrogenase (cytochrome c): EWH46_05495.

## Other genes on the map
EWH46_08905: D-glycerate dehydrogenase [K00090; EC 1.1.1.79, 1.1.1.81, 1.1.1.215]

## Modules complete in this genome
Phosphate acetyltransferase-acetate kinase pathway, acetyl-CoA => acetate (M00579)
CAM (Crassulacean acid metabolism), dark (M00168)
Pyruvate oxidation, pyruvate => acetyl-CoA (M00307)
